Xylan degradation in Meira miltonrushii

Class: Glycan degradation. Proteins placed by automatic annotation (unreviewed entries).

Other members. Genes: FA14DRAFT_192625 (A0A316V2P3), FA14DRAFT_115826 (A0A316VD11), FA14DRAFT_183001 (A0A316VFY2)
